A KEGG organism pathway
Organism: Kaistella faecalis (Prokaryotes > Bacteria > Bacteroidota > Kaistella)
The steps and any description are KEGG's general ones. This genome's genes are matched to them by orthology.

## Reactions
  L-Tyrosine => L-Tyrosyl-tRNA(Tyr). ATP + L-Tyrosine + tRNA(Tyr) <=> AMP + Diphosphate + L-Tyrosyl-tRNA(Tyr) (R02918, EC 6.1.1.1). Catalysed by tyrosyl-tRNA synthetase: tyrS (LL667_03470).
  L-Alanine => L-Alanyl-tRNA. ATP + L-Alanine + tRNA(Ala) <=> AMP + Diphosphate + L-Alanyl-tRNA (R03038, EC 6.1.1.7). Catalysed by alanyl-tRNA synthetase: alaS (LL667_10060).
  L-Arginine => L-Arginyl-tRNA(Arg). ATP + L-Arginine + tRNA(Arg) <=> AMP + Diphosphate + L-Arginyl-tRNA(Arg) (R03646, EC 6.1.1.19). Catalysed by arginyl-tRNA synthetase: argS (LL667_08200).
  L-Asparagine => L-Asparaginyl-tRNA(Asn). ATP + L-Asparagine + tRNA(Asn) <=> AMP + Diphosphate + L-Asparaginyl-tRNA(Asn) (R03648, EC 6.1.1.22). Catalysed by asparaginyl-tRNA synthetase: asnS (LL667_09485).
  L-Cysteine => L-Cysteinyl-tRNA(Cys). ATP + L-Cysteine + tRNA(Cys) <=> AMP + Diphosphate + L-Cysteinyl-tRNA(Cys) (R03650, EC 6.1.1.16). Catalysed by cysteinyl-tRNA synthetase: cysS (LL667_08545).
  L-Glutamate => L-Glutamyl-tRNA(Gln). ATP + L-Glutamate + tRNA(Gln) <=> AMP + Diphosphate + L-Glutamyl-tRNA(Gln) (R03651, EC 6.1.1.24). Catalysed by nondiscriminating glutamyl-tRNA synthetase: gltX (LL667_04150).
  L-Glutamine => Glutaminyl-tRNA. ATP + L-Glutamine + tRNA(Gln) <=> AMP + Diphosphate + Glutaminyl-tRNA (R03652, EC 6.1.1.18). Catalysed by glutaminyl-tRNA synthetase: LL667_09260.
  Glycine => Glycyl-tRNA(Gly). ATP + Glycine + tRNA(Gly) <=> AMP + Diphosphate + Glycyl-tRNA(Gly) (R03654, EC 6.1.1.14). Catalysed by glycyl-tRNA synthetase: LL667_07270.
  L-Histidine => L-Histidyl-tRNA(His). ATP + L-Histidine + tRNA(His) <=> AMP + Diphosphate + L-Histidyl-tRNA(His) (R03655, EC 6.1.1.21). Catalysed by histidyl-tRNA synthetase: hisS (LL667_03385).
  L-Isoleucine => L-Isoleucyl-tRNA(Ile). ATP + L-Isoleucine + tRNA(Ile) <=> AMP + Diphosphate + L-Isoleucyl-tRNA(Ile) (R03656, EC 6.1.1.5). Catalysed by isoleucyl-tRNA synthetase: ileS (LL667_07935).
  L-Leucine => L-Leucyl-tRNA. ATP + L-Leucine + tRNA(Leu) <=> AMP + Diphosphate + L-Leucyl-tRNA (R03657, EC 6.1.1.4). Catalysed by leucyl-tRNA synthetase: leuS (LL667_05475).
  L-Lysine => L-Lysyl-tRNA. ATP + L-Lysine + tRNA(Lys) <=> AMP + Diphosphate + L-Lysyl-tRNA (R03658, EC 6.1.1.6). Catalysed by lysyl-tRNA synthetase, class II: lysS (LL667_01735).
  L-Methionine => L-Methionyl-tRNA. ATP + L-Methionine + tRNA(Met) <=> AMP + Diphosphate + L-Methionyl-tRNA (R03659, EC 6.1.1.10). Catalysed by methionyl-tRNA synthetase: metG (LL667_10245).
  L-Methionyl-tRNA + 10-Formyltetrahydrofolate <=> Tetrahydrofolate + N-Formylmethionyl-tRNA (R03940, EC 2.1.2.9). Catalysed by methionyl-tRNA formyltransferase: fmt (LL667_04260).
  L-Phenylalanine => L-Phenylalanyl-tRNA(Phe). ATP + L-Phenylalanine + tRNA(Phe) <=> AMP + Diphosphate + L-Phenylalanyl-tRNA(Phe) (R03660, EC 6.1.1.20). Catalysed by phenylalanyl-tRNA synthetase alpha chain: pheS (LL667_02085); phenylalanyl-tRNA synthetase beta chain: pheT (LL667_11520).
  L-Proline => L-Prolyl-tRNA(Pro). ATP + L-Proline + tRNA(Pro) <=> AMP + Diphosphate + L-Prolyl-tRNA(Pro) (R03661, EC 6.1.1.15). Catalysed by prolyl-tRNA synthetase: proS (LL667_02420).
  L-Serine => L-Seryl-tRNA(Ser). ATP + L-Serine + tRNA(Ser) <=> AMP + Diphosphate + L-Seryl-tRNA(Ser) (R03662, EC 6.1.1.11). Catalysed by seryl-tRNA synthetase: serS (LL667_07830).
  L-Threonine => L-Threonyl-tRNA(Thr). ATP + L-Threonine + tRNA(Thr) <=> AMP + Diphosphate + L-Threonyl-tRNA(Thr) (R03663, EC 6.1.1.3). Catalysed by threonyl-tRNA synthetase: thrS (LL667_11175).
  L-Tryptophan => L-Tryptophanyl-tRNA(Trp). ATP + L-Tryptophan + tRNA(Trp) <=> AMP + Diphosphate + L-Tryptophanyl-tRNA(Trp) (R03664, EC 6.1.1.2). Catalysed by tryptophanyl-tRNA synthetase: trpS (LL667_07910).
  L-Valine => L-Valyl-tRNA(Val). ATP + L-Valine + tRNA(Val) <=> AMP + Diphosphate + L-Valyl-tRNA(Val) (R03665, EC 6.1.1.9). Catalysed by valyl-tRNA synthetase: LL667_08420.
  L-Aspartate => L-Aspartyl-tRNA(Asp). tRNA(Asp) + L-Aspartate + ATP <=> L-Aspartyl-tRNA(Asp) + Diphosphate + AMP (R05577, EC 6.1.1.12). Catalysed by aspartyl-tRNA synthetase: aspS (LL667_04870).
  L-Glutamate => L-Glutamyl-tRNA(Glu). tRNA(Glu) + L-Glutamate + ATP <=> L-Glutamyl-tRNA(Glu) + Diphosphate + AMP (R05578, EC 6.1.1.17, 6.1.1.24). Catalysed by glutamyl-tRNA synthetase: gltX.
  L-Serine => L-Seryl-tRNA(Sec). ATP + L-Serine + tRNA(Sec) <=> AMP + Diphosphate + L-Seryl-tRNA(Sec) (R08218, EC 6.1.1.11). Catalysed by seryl-tRNA synthetase: serS.

## Other genes on the map
  LL667_05430: tRNA-Ala [K14218]
  LL667_03365: tRNA-Ala [K14218]
  LL667_11910: tRNA-Arg [K14219]
  LL667_10440: tRNA-Arg [K14219]
  LL667_11495: tRNA-Arg [K14219]
  LL667_02380: tRNA-Arg [K14219]
  LL667_07570: tRNA-Asn [K14220]
  LL667_10845: tRNA-Asp [K14221]
  LL667_10840: tRNA-Asp [K14221]
  LL667_08700: tRNA-Cys [K14222]
  LL667_08155: tRNA-Gln [K14223]
  LL667_05340: tRNA-Glu [K14224]
  LL667_05350: tRNA-Glu [K14224]
  LL667_06485: tRNA-Gly [K14225]
  LL667_08615: tRNA-Gly [K14225]
  LL667_08040: tRNA-His [K14226]
  LL667_05435: tRNA-Ile [K14227]
  LL667_06480: tRNA-Leu [K14228]
  LL667_01610: tRNA-Leu [K14228]
  LL667_06490: tRNA-Leu [K14228]
  LL667_00150: tRNA-Leu [K14228]
  LL667_09870: tRNA-Leu [K14228]
  LL667_09875: tRNA-Lys [K14229]
  LL667_09865: tRNA-Lys [K14229]
  LL667_00340: tRNA-Met [K14230]
  LL667_02715: tRNA-Ile [K14230]
  LL667_00335: tRNA-Met [K14230]
  LL667_04070: tRNA-Met [K14230]
  LL667_09290: tRNA-Phe [K14231]
  LL667_02195: tRNA-Pro [K14232]
  LL667_10445: tRNA-Pro [K14232]
  LL667_10450: tRNA-Ser [K14233]
  LL667_11340: tRNA-Ser [K14233]
  LL667_09925: tRNA-Ser [K14233]
  LL667_08620: tRNA-Thr [K14234]
  LL667_08605: tRNA-Thr [K14234]
  LL667_08630: tRNA-Trp [K14235]
  LL667_08610: tRNA-Tyr [K14236]
  LL667_07200: tRNA-Val [K14237]

This pathway is Aminoacyl-tRNA biosynthesis - Kaistella faecalis.
KEGG pathway cfae00970
Class: Genetic Information Processing > Translation
